ecModel_batch_curated (Yeast-Species-GEMs, ec_Komagataella_pastoris_GEM): Reactions with no subsystem (part 5 of 17)
Organism: Komagataella pastoris
3326 reactions and 582 genes.

837. thiamine-phosphate kinase
   ATP + TMP -> ADP + TDP  (cytoplasm)

838. thiamine diphosphate transport
   TDP [cytoplasm] -> TDP [mitochondrion]
   Genes: TPC1 [C4R5H0_KOMPG]

839. water diffusion
   H2O [cytoplasm] -> H2O [endoplasmic reticulum]
   Genes: AQY1 [C4R5H7_KOMPG]

840. water diffusion
   H2O [cytoplasm] -> H2O [Golgi]

841. water diffusion
   H2O [cytoplasm] -> H2O [mitochondrion]

842. water diffusion
   H2O [cytoplasm] -> H2O [nucleus]

843. water diffusion
   H2O [cytoplasm] -> H2O [peroxisome]

844. water diffusion
   H2O [cytoplasm] -> H2O [vacuole]

845. xanthosine transport
   xanthosine [extracellular] -> xanthosine [cytoplasm]

846. coenzyme A: cytoplasm to LP
   CoA [cytoplasm] -> CoA [lipid particle]

847. proton leak
   H+ [cytoplasm] -> H+ [mitochondrion]

848. H+ transport, cytoplasm-ER membrane
   H+ [cytoplasm] -> H+ [endoplasmic reticulum membrane]

849. H2O transport, cytoplasm-ER membrane
   H2O [cytoplasm] -> H2O [endoplasmic reticulum membrane]
   Genes: AQY1 [C4R5H7_KOMPG]

850. CO2 transport, cytoplasm-ER membrane
   CO2 [cytoplasm] -> CO2 [endoplasmic reticulum membrane]

851. coenzyme A transport, cytoplasm-ER membrane
   CoA [cytoplasm] -> CoA [endoplasmic reticulum membrane]

852. NADPH transport, cytoplasm-ER membrane
   NADPH [cytoplasm] -> NADPH [endoplasmic reticulum membrane]

853. O2 transport, cytoplasm-ER membrane
   oxygen [cytoplasm] -> oxygen [endoplasmic reticulum membrane]

854. NADH transport, cytoplasm-ER membrane
   NADH [cytoplasm] -> NADH [endoplasmic reticulum membrane]

855. NAD transport, cytoplasm-ER membrane
   NAD [cytoplasm] -> NAD [endoplasmic reticulum membrane]

856. diphosphate transport, cytoplasm-ER membrane
   diphosphate [cytoplasm] -> diphosphate [endoplasmic reticulum membrane]

857. phosphate transport, cytoplasm-ER membrane
   phosphate [cytoplasm] -> phosphate [endoplasmic reticulum membrane]

858. CMP transport, cytoplasm-ER membrane
   CMP [cytoplasm] -> CMP [endoplasmic reticulum membrane]

859. ATP transport, cytoplasm-ER membrane
   ATP [cytoplasm] -> ATP [endoplasmic reticulum membrane]

860. AMP transport, cytoplasm-ER membrane
   AMP [cytoplasm] -> AMP [endoplasmic reticulum membrane]

861. NADPH transport, cytoplasm-lipid particle
   NADPH [cytoplasm] -> NADPH [lipid particle]

862. ATP transport, cytoplasm-lipid particle
   ATP [cytoplasm] -> ATP [lipid particle]

863. AMP transport, cytoplasm-lipid particle
   AMP [cytoplasm] -> AMP [lipid particle]

864. diphosphate transport, cytoplasm-lipid particle
   diphosphate [cytoplasm] -> diphosphate [lipid particle]

865. H2O transport, cytoplasm-lipid particle
   H2O [cytoplasm] -> H2O [lipid particle]

866. ATP transport, cytoplasm-cell envelope
   ATP [cytoplasm] -> ATP [cell envelope]

867. ADP transport, cytoplasm-cell envelope
   ADP [cytoplasm] -> ADP [cell envelope]

868. H+ transport, cytoplasm-cell envelope
   H+ [cytoplasm] -> H+ [cell envelope]

869. H2O transport, cytoplasm-cell envelope
   H2O [cytoplasm] -> H2O [cell envelope]
   Genes: AQY1 [C4R5H7_KOMPG]

870. phosphate transport, cytoplasm-cell envelope
   phosphate [cytoplasm] -> phosphate [cell envelope]
   Genes: PHO87 [C4R4Q7_KOMPG] or PHO90 [YJL198W] or PHO84 [C4R3N5_KOMPG]

871. H2O transport, cytoplasm-vacuolar membrane
   H2O [cytoplasm] -> H2O [vacuolar membrane]

872. phosphate transport, cytoplasm-vacuolar membrane
   phosphate [cytoplasm] -> phosphate [vacuolar membrane]
   Genes: PHO91 [YNR013C]

873. H+ transport, cytoplasm-vacuolar membrane
   H+ [cytoplasm] -> H+ [vacuolar membrane]

874. ATP transport, cytoplasm-vacuolar membrane
   ATP [cytoplasm] -> ATP [vacuolar membrane]

875. ADP transport, cytoplasm-vacuolar membrane
   ADP [cytoplasm] -> ADP [vacuolar membrane]

876. carbon dioxide transport, cytoplasm-vacuolar membrane
   CO2 [cytoplasm] -> CO2 [vacuolar membrane]

877. H2O transport, cytoplasm-Golgi membrane
   H2O [cytoplasm] -> H2O [Golgi membrane]

878. phosphate transport, cytoplasm-Golgi membrane
   phosphate [cytoplasm] -> phosphate [Golgi membrane]

879. H+ transport, cytoplasm-Golgi membrane
   H+ [cytoplasm] -> H+ [Golgi membrane]

880. carbon dioxide transport, cytoplasm-Golgi membrane
   CO2 [cytoplasm] -> CO2 [Golgi membrane]

881. ATP transport, cytoplasm-Golgi membrane
   ATP [cytoplasm] -> ATP [Golgi membrane]

882. ADP transport, cytoplasm-Golgi membrane
   ADP [cytoplasm] -> ADP [Golgi membrane]

883. H2O transport, cytoplasm-mitochondrial membrane
   H2O [cytoplasm] -> H2O [mitochondrial membrane]

884. carbon dioxide transport, cytoplasm-mitochondrial membrane
   CO2 [cytoplasm] -> CO2 [mitochondrial membrane]

885. coenzyme A transport, mitochondrial membrane-cytoplasm
   CoA [mitochondrial membrane] -> CoA [cytoplasm]
   Genes: LEU5 [C4QVP1_KOMPG]

886. phosphate transport, ER-ER membrane
   phosphate [endoplasmic reticulum] -> phosphate [endoplasmic reticulum membrane]

887. H+ transport, mitochondrion-mitochondrial membrane
   H+ [mitochondrion] -> H+ [mitochondrial membrane]

888. phosphate transport, mitochondrion-mitochondrial membrane
   phosphate [mitochondrion] -> phosphate [mitochondrial membrane]
   Genes: PIC2 [C4R819_KOMPG] or MIR1 [C4QZ00_KOMPG] or DIC1 [C4R972_KOMPG]

889. diphosphate transport, mitochondrion-mitochondrial membrane
   diphosphate [mitochondrion] -> diphosphate [mitochondrial membrane]

890. non-growth associated maintenance reaction
   ATP + H2O -> ADP + H+ + phosphate  (cytoplasm)

891. protein pseudoreaction
   0.527012 Ala-tRNA(Ala) + 0.184592 Arg-tRNA(Arg) + 0.11682 Asn-tRNA(Asn) + 0.341731 Asp-tRNA(Asp) + 0.00758126 Cys-tRNA(Cys) + 0.12107 Gln-tRNA(Gln) + 0.34667 Glu-tRNA(Glu) + 0.333575 Gly-tRNA(Gly) + 0.0761572 His-tRNA(His) + 0.22135 Ile-tRNA(Ile) + 0.340467 Leu-tRNA(Leu) + 0.328751 Lys-tRNA(Lys) + 0.0582379 Met-tRNA(Met) + 0.153808 Phe-tRNA(Phe) + 0.189187 Pro-tRNA(Pro) + 0.212964 Ser-tRNA(Ser) + 0.219857 Thr-tRNA(Thr) + 0.0326224 Trp-tRNA(Trp) + 0.117165 Tyr-tRNA(Tyr) + 0.30394 Val-tRNA(Val) -> 0.527012 tRNA(Ala) + 0.184592 tRNA(Arg) + 0.11682 tRNA(Asn) + 0.341731 tRNA(Asp) + 0.00758126 tRNA(Cys) + 0.12107 tRNA(Gln) + 0.34667 tRNA(Glu) + 0.333575 tRNA(Gly) + 0.0761572 tRNA(His) + 0.22135 tRNA(Ile) + 0.340467 tRNA(Leu) + 0.328751 tRNA(Lys) + 0.0582379 tRNA(Met) + 0.153808 tRNA(Phe) + 0.189187 tRNA(Pro) + 0.212964 tRNA(Ser) + 0.219857 tRNA(Thr) + 0.0326224 tRNA(Trp) + 0.117165 tRNA(Tyr) + 0.30394 tRNA(Val) + protein  (cytoplasm)

892. D-aminoacyl-tRNA deacylase (DTD) (EC 3.1.1.96) (D-tyrosyl-tRNA(Tyr) deacylase) (Gly-tRNA(Ala) deacylase) (EC 3.1.1.-) (reversible)
   H+ + tRNA(Tyr) + D-tyrosine -> H2O + D-tyrosyl-tRNA(Tyr)  (cytoplasm)
   Genes: DTD1 [C4QYC3_KOMPG]

893. D-aminoacyl-tRNA deacylase (DTD) (EC 3.1.1.96) (D-tyrosyl-tRNA(Tyr) deacylase) (Gly-tRNA(Ala) deacylase) (EC 3.1.1.-)
   H2O + D-tyrosyl-tRNA(Tyr) -> H+ + tRNA(Tyr) + D-tyrosine  (cytoplasm)
   Genes: DTD1 [C4QYC3_KOMPG]

894. phytosphingosine [endoplasmic reticulum] SLIME rxn
   phytosphingosine [endoplasmic reticulum] -> 0.317513 long-chain base backbone [endoplasmic reticulum] + 0.284483 C18:0 chain [cytoplasm]

895. long-chain base transport
   long-chain base backbone [endoplasmic reticulum] -> long-chain base backbone [cytoplasm]

896. phytosphingosine 1-phosphate [endoplasmic reticulum] SLIME rxn
   phytosphingosine 1-phosphate [endoplasmic reticulum] -> 0.397493 long-chain base phosphate backbone [endoplasmic reticulum] + 0.284483 C18:0 chain [cytoplasm]

897. long-chain base phosphate transport
   long-chain base phosphate backbone [endoplasmic reticulum] -> long-chain base phosphate backbone [cytoplasm]

898. sphinganine [endoplasmic reticulum] SLIME rxn
   sphinganine [endoplasmic reticulum] -> 0.302521 long-chain base backbone [endoplasmic reticulum] + 0.284483 C18:0 chain [cytoplasm]

899. sphinganine 1-phosphate [endoplasmic reticulum] SLIME rxn
   sphinganine 1-phosphate [endoplasmic reticulum] -> 0.380485 long-chain base phosphate backbone [endoplasmic reticulum] + 0.284483 C18:0 chain [cytoplasm]

900. phosphatidylglycerol (1-16:0, 2-16:1) [mitochondrial membrane] SLIME rxn
   phosphatidylglycerol (1-16:0, 2-16:1) [mitochondrial membrane] -> 0.720965 phosphatidylglycerol backbone [mitochondrial membrane] + 0.256429 C16:0 chain [cytoplasm] + 0.254413 C16:1 chain [cytoplasm]

901. phosphatidylglycerol transport
   phosphatidylglycerol backbone [mitochondrial membrane] -> phosphatidylglycerol backbone [cytoplasm]

902. phosphatidylglycerol (1-16:1, 2-16:1) [mitochondrial membrane] SLIME rxn
   phosphatidylglycerol (1-16:1, 2-16:1) [mitochondrial membrane] -> 0.71895 phosphatidylglycerol backbone [mitochondrial membrane] + 0.508826 C16:1 chain [cytoplasm]

903. phosphatidylglycerol (1-18:0, 2-16:1) [mitochondrial membrane] SLIME rxn
   phosphatidylglycerol (1-18:0, 2-16:1) [mitochondrial membrane] -> 0.749019 phosphatidylglycerol backbone [mitochondrial membrane] + 0.254413 C16:1 chain [cytoplasm] + 0.284483 C18:0 chain [cytoplasm]

904. phosphatidylglycerol (1-18:1, 2-16:1) [mitochondrial membrane] SLIME rxn
   phosphatidylglycerol (1-18:1, 2-16:1) [mitochondrial membrane] -> 0.747003 phosphatidylglycerol backbone [mitochondrial membrane] + 0.254413 C16:1 chain [cytoplasm] + 0.282467 C18:1 chain [cytoplasm]

905. phosphatidylglycerol (1-16:0, 2-18:1) [mitochondrial membrane] SLIME rxn
   phosphatidylglycerol (1-16:0, 2-18:1) [mitochondrial membrane] -> 0.749019 phosphatidylglycerol backbone [mitochondrial membrane] + 0.256429 C16:0 chain [cytoplasm] + 0.282467 C18:1 chain [cytoplasm]

906. phosphatidylglycerol (1-16:1, 2-18:1) [mitochondrial membrane] SLIME rxn
   phosphatidylglycerol (1-16:1, 2-18:1) [mitochondrial membrane] -> 0.747003 phosphatidylglycerol backbone [mitochondrial membrane] + 0.254413 C16:1 chain [cytoplasm] + 0.282467 C18:1 chain [cytoplasm]

907. cardiolipin (1-16:0, 2-16:1, 3-16:0, 4-16:1) [mitochondrial membrane] SLIME rxn
   cardiolipin (1-16:0, 2-16:1, 3-16:0, 4-16:1) [mitochondrial membrane] -> 1.35185 cardiolipin backbone [mitochondrial membrane] + 0.512858 C16:0 chain [cytoplasm] + 0.508826 C16:1 chain [cytoplasm]

908. cardiolipin transport
   cardiolipin backbone [mitochondrial membrane] -> cardiolipin backbone [cytoplasm]

909. cardiolipin (1-16:0, 2-16:1, 3-16:1, 4-16:1) [mitochondrial membrane] SLIME rxn
   cardiolipin (1-16:0, 2-16:1, 3-16:1, 4-16:1) [mitochondrial membrane] -> 1.34782 cardiolipin backbone [mitochondrial membrane] + 0.256429 C16:0 chain [cytoplasm] + 0.763239 C16:1 chain [cytoplasm]

910. cardiolipin (1-16:0, 2-16:1, 3-18:0, 4-16:1) [mitochondrial membrane] SLIME rxn
   cardiolipin (1-16:0, 2-16:1, 3-18:0, 4-16:1) [mitochondrial membrane] -> 1.37991 cardiolipin backbone [mitochondrial membrane] + 0.256429 C16:0 chain [cytoplasm] + 0.508826 C16:1 chain [cytoplasm] + 0.284483 C18:0 chain [cytoplasm]

911. cardiolipin (1-16:0, 2-16:1, 3-18:1, 4-16:1) [mitochondrial membrane] SLIME rxn
   cardiolipin (1-16:0, 2-16:1, 3-18:1, 4-16:1) [mitochondrial membrane] -> 1.37587 cardiolipin backbone [mitochondrial membrane] + 0.256429 C16:0 chain [cytoplasm] + 0.508826 C16:1 chain [cytoplasm] + 0.282467 C18:1 chain [cytoplasm]

912. cardiolipin (1-16:0, 2-16:1, 3-16:0, 4-18:1) [mitochondrial membrane] SLIME rxn
   cardiolipin (1-16:0, 2-16:1, 3-16:0, 4-18:1) [mitochondrial membrane] -> 1.37991 cardiolipin backbone [mitochondrial membrane] + 0.512858 C16:0 chain [cytoplasm] + 0.254413 C16:1 chain [cytoplasm] + 0.282467 C18:1 chain [cytoplasm]

913. cardiolipin (1-16:0, 2-16:1, 3-16:1, 4-18:1) [mitochondrial membrane] SLIME rxn
   cardiolipin (1-16:0, 2-16:1, 3-16:1, 4-18:1) [mitochondrial membrane] -> 1.37587 cardiolipin backbone [mitochondrial membrane] + 0.256429 C16:0 chain [cytoplasm] + 0.508826 C16:1 chain [cytoplasm] + 0.282467 C18:1 chain [cytoplasm]

914. cardiolipin (1-16:1, 2-16:1, 3-16:0, 4-16:1) [mitochondrial membrane] SLIME rxn
   cardiolipin (1-16:1, 2-16:1, 3-16:0, 4-16:1) [mitochondrial membrane] -> 1.34984 cardiolipin backbone [mitochondrial membrane] + 0.256429 C16:0 chain [cytoplasm] + 0.763239 C16:1 chain [cytoplasm]

915. cardiolipin (1-16:1, 2-16:1, 3-16:1, 4-16:1) [mitochondrial membrane] SLIME rxn
   cardiolipin (1-16:1, 2-16:1, 3-16:1, 4-16:1) [mitochondrial membrane] -> 1.3458 cardiolipin backbone [mitochondrial membrane] + 1.01765 C16:1 chain [cytoplasm]

916. cardiolipin (1-16:1, 2-16:1, 3-18:0, 4-16:1) [mitochondrial membrane] SLIME rxn
   cardiolipin (1-16:1, 2-16:1, 3-18:0, 4-16:1) [mitochondrial membrane] -> 1.37789 cardiolipin backbone [mitochondrial membrane] + 0.763239 C16:1 chain [cytoplasm] + 0.284483 C18:0 chain [cytoplasm]

917. cardiolipin (1-16:1, 2-16:1, 3-18:1, 4-16:1) [mitochondrial membrane] SLIME rxn
   cardiolipin (1-16:1, 2-16:1, 3-18:1, 4-16:1) [mitochondrial membrane] -> 1.37386 cardiolipin backbone [mitochondrial membrane] + 0.763239 C16:1 chain [cytoplasm] + 0.282467 C18:1 chain [cytoplasm]

918. cardiolipin (1-16:1, 2-16:1, 3-16:0, 4-18:1) [mitochondrial membrane] SLIME rxn
   cardiolipin (1-16:1, 2-16:1, 3-16:0, 4-18:1) [mitochondrial membrane] -> 1.37789 cardiolipin backbone [mitochondrial membrane] + 0.256429 C16:0 chain [cytoplasm] + 0.508826 C16:1 chain [cytoplasm] + 0.282467 C18:1 chain [cytoplasm]

919. cardiolipin (1-16:1, 2-16:1, 3-16:1, 4-18:1) [mitochondrial membrane] SLIME rxn
   cardiolipin (1-16:1, 2-16:1, 3-16:1, 4-18:1) [mitochondrial membrane] -> 1.37386 cardiolipin backbone [mitochondrial membrane] + 0.763239 C16:1 chain [cytoplasm] + 0.282467 C18:1 chain [cytoplasm]

920. cardiolipin (1-18:0, 2-16:1, 3-16:0, 4-16:1) [mitochondrial membrane] SLIME rxn
   cardiolipin (1-18:0, 2-16:1, 3-16:0, 4-16:1) [mitochondrial membrane] -> 1.37991 cardiolipin backbone [mitochondrial membrane] + 0.256429 C16:0 chain [cytoplasm] + 0.508826 C16:1 chain [cytoplasm] + 0.284483 C18:0 chain [cytoplasm]

921. cardiolipin (1-18:0, 2-16:1, 3-16:1, 4-16:1) [mitochondrial membrane] SLIME rxn
   cardiolipin (1-18:0, 2-16:1, 3-16:1, 4-16:1) [mitochondrial membrane] -> 1.37587 cardiolipin backbone [mitochondrial membrane] + 0.763239 C16:1 chain [cytoplasm] + 0.284483 C18:0 chain [cytoplasm]

922. cardiolipin (1-18:0, 2-16:1, 3-18:0, 4-16:1) [mitochondrial membrane] SLIME rxn
   cardiolipin (1-18:0, 2-16:1, 3-18:0, 4-16:1) [mitochondrial membrane] -> 1.40796 cardiolipin backbone [mitochondrial membrane] + 0.508826 C16:1 chain [cytoplasm] + 0.568965 C18:0 chain [cytoplasm]

923. cardiolipin (1-18:0, 2-16:1, 3-18:1, 4-16:1) [mitochondrial membrane] SLIME rxn
   cardiolipin (1-18:0, 2-16:1, 3-18:1, 4-16:1) [mitochondrial membrane] -> 1.40393 cardiolipin backbone [mitochondrial membrane] + 0.508826 C16:1 chain [cytoplasm] + 0.284483 C18:0 chain [cytoplasm] + 0.282467 C18:1 chain [cytoplasm]

924. cardiolipin (1-18:0, 2-16:1, 3-16:0, 4-18:1) [mitochondrial membrane] SLIME rxn
   cardiolipin (1-18:0, 2-16:1, 3-16:0, 4-18:1) [mitochondrial membrane] -> 1.40796 cardiolipin backbone [mitochondrial membrane] + 0.256429 C16:0 chain [cytoplasm] + 0.254413 C16:1 chain [cytoplasm] + 0.284483 C18:0 chain [cytoplasm] + 0.282467 C18:1 chain [cytoplasm]

925. cardiolipin (1-18:0, 2-16:1, 3-16:1, 4-18:1) [mitochondrial membrane] SLIME rxn
   cardiolipin (1-18:0, 2-16:1, 3-16:1, 4-18:1) [mitochondrial membrane] -> 1.40393 cardiolipin backbone [mitochondrial membrane] + 0.508826 C16:1 chain [cytoplasm] + 0.284483 C18:0 chain [cytoplasm] + 0.282467 C18:1 chain [cytoplasm]

926. cardiolipin (1-18:1, 2-16:1, 3-16:0, 4-16:1) [mitochondrial membrane] SLIME rxn
   cardiolipin (1-18:1, 2-16:1, 3-16:0, 4-16:1) [mitochondrial membrane] -> 1.37789 cardiolipin backbone [mitochondrial membrane] + 0.256429 C16:0 chain [cytoplasm] + 0.508826 C16:1 chain [cytoplasm] + 0.282467 C18:1 chain [cytoplasm]

927. cardiolipin (1-18:1, 2-16:1, 3-16:1, 4-16:1) [mitochondrial membrane] SLIME rxn
   cardiolipin (1-18:1, 2-16:1, 3-16:1, 4-16:1) [mitochondrial membrane] -> 1.37386 cardiolipin backbone [mitochondrial membrane] + 0.763239 C16:1 chain [cytoplasm] + 0.282467 C18:1 chain [cytoplasm]

928. cardiolipin (1-18:1, 2-16:1, 3-18:0, 4-16:1) [mitochondrial membrane] SLIME rxn
   cardiolipin (1-18:1, 2-16:1, 3-18:0, 4-16:1) [mitochondrial membrane] -> 1.40594 cardiolipin backbone [mitochondrial membrane] + 0.508826 C16:1 chain [cytoplasm] + 0.284483 C18:0 chain [cytoplasm] + 0.282467 C18:1 chain [cytoplasm]

929. cardiolipin (1-18:1, 2-16:1, 3-18:1, 4-16:1) [mitochondrial membrane] SLIME rxn
   cardiolipin (1-18:1, 2-16:1, 3-18:1, 4-16:1) [mitochondrial membrane] -> 1.40191 cardiolipin backbone [mitochondrial membrane] + 0.508826 C16:1 chain [cytoplasm] + 0.564934 C18:1 chain [cytoplasm]

930. cardiolipin (1-18:1, 2-16:1, 3-16:0, 4-18:1) [mitochondrial membrane] SLIME rxn
   cardiolipin (1-18:1, 2-16:1, 3-16:0, 4-18:1) [mitochondrial membrane] -> 1.40594 cardiolipin backbone [mitochondrial membrane] + 0.256429 C16:0 chain [cytoplasm] + 0.254413 C16:1 chain [cytoplasm] + 0.564934 C18:1 chain [cytoplasm]

931. cardiolipin (1-18:1, 2-16:1, 3-16:1, 4-18:1) [mitochondrial membrane] SLIME rxn
   cardiolipin (1-18:1, 2-16:1, 3-16:1, 4-18:1) [mitochondrial membrane] -> 1.40191 cardiolipin backbone [mitochondrial membrane] + 0.508826 C16:1 chain [cytoplasm] + 0.564934 C18:1 chain [cytoplasm]

932. cardiolipin (1-16:0, 2-18:1, 3-16:0, 4-16:1) [mitochondrial membrane] SLIME rxn
   cardiolipin (1-16:0, 2-18:1, 3-16:0, 4-16:1) [mitochondrial membrane] -> 1.37991 cardiolipin backbone [mitochondrial membrane] + 0.512858 C16:0 chain [cytoplasm] + 0.254413 C16:1 chain [cytoplasm] + 0.282467 C18:1 chain [cytoplasm]

933. cardiolipin (1-16:0, 2-18:1, 3-16:1, 4-16:1) [mitochondrial membrane] SLIME rxn
   cardiolipin (1-16:0, 2-18:1, 3-16:1, 4-16:1) [mitochondrial membrane] -> 1.37587 cardiolipin backbone [mitochondrial membrane] + 0.256429 C16:0 chain [cytoplasm] + 0.508826 C16:1 chain [cytoplasm] + 0.282467 C18:1 chain [cytoplasm]

934. cardiolipin (1-16:0, 2-18:1, 3-18:0, 4-16:1) [mitochondrial membrane] SLIME rxn
   cardiolipin (1-16:0, 2-18:1, 3-18:0, 4-16:1) [mitochondrial membrane] -> 1.40796 cardiolipin backbone [mitochondrial membrane] + 0.256429 C16:0 chain [cytoplasm] + 0.254413 C16:1 chain [cytoplasm] + 0.284483 C18:0 chain [cytoplasm] + 0.282467 C18:1 chain [cytoplasm]

935. cardiolipin (1-16:0, 2-18:1, 3-18:1, 4-16:1) [mitochondrial membrane] SLIME rxn
   cardiolipin (1-16:0, 2-18:1, 3-18:1, 4-16:1) [mitochondrial membrane] -> 1.40393 cardiolipin backbone [mitochondrial membrane] + 0.256429 C16:0 chain [cytoplasm] + 0.254413 C16:1 chain [cytoplasm] + 0.564934 C18:1 chain [cytoplasm]

936. cardiolipin (1-16:0, 2-18:1, 3-16:0, 4-18:1) [mitochondrial membrane] SLIME rxn
   cardiolipin (1-16:0, 2-18:1, 3-16:0, 4-18:1) [mitochondrial membrane] -> 1.40796 cardiolipin backbone [mitochondrial membrane] + 0.512858 C16:0 chain [cytoplasm] + 0.564934 C18:1 chain [cytoplasm]

937. cardiolipin (1-16:0, 2-18:1, 3-16:1, 4-18:1) [mitochondrial membrane] SLIME rxn
   cardiolipin (1-16:0, 2-18:1, 3-16:1, 4-18:1) [mitochondrial membrane] -> 1.40393 cardiolipin backbone [mitochondrial membrane] + 0.256429 C16:0 chain [cytoplasm] + 0.254413 C16:1 chain [cytoplasm] + 0.564934 C18:1 chain [cytoplasm]

938. cardiolipin (1-16:1, 2-18:1, 3-16:0, 4-16:1) [mitochondrial membrane] SLIME rxn
   cardiolipin (1-16:1, 2-18:1, 3-16:0, 4-16:1) [mitochondrial membrane] -> 1.37789 cardiolipin backbone [mitochondrial membrane] + 0.256429 C16:0 chain [cytoplasm] + 0.508826 C16:1 chain [cytoplasm] + 0.282467 C18:1 chain [cytoplasm]

939. cardiolipin (1-16:1, 2-18:1, 3-16:1, 4-16:1) [mitochondrial membrane] SLIME rxn
   cardiolipin (1-16:1, 2-18:1, 3-16:1, 4-16:1) [mitochondrial membrane] -> 1.37386 cardiolipin backbone [mitochondrial membrane] + 0.763239 C16:1 chain [cytoplasm] + 0.282467 C18:1 chain [cytoplasm]

940. cardiolipin (1-16:1, 2-18:1, 3-18:0, 4-16:1) [mitochondrial membrane] SLIME rxn
   cardiolipin (1-16:1, 2-18:1, 3-18:0, 4-16:1) [mitochondrial membrane] -> 1.40594 cardiolipin backbone [mitochondrial membrane] + 0.508826 C16:1 chain [cytoplasm] + 0.284483 C18:0 chain [cytoplasm] + 0.282467 C18:1 chain [cytoplasm]

941. cardiolipin (1-16:1, 2-18:1, 3-18:1, 4-16:1) [mitochondrial membrane] SLIME rxn
   cardiolipin (1-16:1, 2-18:1, 3-18:1, 4-16:1) [mitochondrial membrane] -> 1.40191 cardiolipin backbone [mitochondrial membrane] + 0.508826 C16:1 chain [cytoplasm] + 0.564934 C18:1 chain [cytoplasm]

942. cardiolipin (1-16:1, 2-18:1, 3-16:0, 4-18:1) [mitochondrial membrane] SLIME rxn
   cardiolipin (1-16:1, 2-18:1, 3-16:0, 4-18:1) [mitochondrial membrane] -> 1.40594 cardiolipin backbone [mitochondrial membrane] + 0.256429 C16:0 chain [cytoplasm] + 0.254413 C16:1 chain [cytoplasm] + 0.564934 C18:1 chain [cytoplasm]

943. cardiolipin (1-16:1, 2-18:1, 3-16:1, 4-18:1) [mitochondrial membrane] SLIME rxn
   cardiolipin (1-16:1, 2-18:1, 3-16:1, 4-18:1) [mitochondrial membrane] -> 1.40191 cardiolipin backbone [mitochondrial membrane] + 0.508826 C16:1 chain [cytoplasm] + 0.564934 C18:1 chain [cytoplasm]

944. cardiolipin (1-18:1, 2-18:1, 3-16:0, 4-16:1) [mitochondrial membrane] SLIME rxn
   cardiolipin (1-18:1, 2-18:1, 3-16:0, 4-16:1) [mitochondrial membrane] -> 1.40594 cardiolipin backbone [mitochondrial membrane] + 0.256429 C16:0 chain [cytoplasm] + 0.254413 C16:1 chain [cytoplasm] + 0.564934 C18:1 chain [cytoplasm]

945. cardiolipin (1-18:1, 2-18:1, 3-16:1, 4-16:1) [mitochondrial membrane] SLIME rxn
   cardiolipin (1-18:1, 2-18:1, 3-16:1, 4-16:1) [mitochondrial membrane] -> 1.40191 cardiolipin backbone [mitochondrial membrane] + 0.508826 C16:1 chain [cytoplasm] + 0.564934 C18:1 chain [cytoplasm]

946. cardiolipin (1-18:1, 2-18:1, 3-18:0, 4-16:1) [mitochondrial membrane] SLIME rxn
   cardiolipin (1-18:1, 2-18:1, 3-18:0, 4-16:1) [mitochondrial membrane] -> 1.434 cardiolipin backbone [mitochondrial membrane] + 0.254413 C16:1 chain [cytoplasm] + 0.284483 C18:0 chain [cytoplasm] + 0.564934 C18:1 chain [cytoplasm]

947. cardiolipin (1-18:1, 2-18:1, 3-18:1, 4-16:1) [mitochondrial membrane] SLIME rxn
   cardiolipin (1-18:1, 2-18:1, 3-18:1, 4-16:1) [mitochondrial membrane] -> 1.42997 cardiolipin backbone [mitochondrial membrane] + 0.254413 C16:1 chain [cytoplasm] + 0.8474 C18:1 chain [cytoplasm]

948. cardiolipin (1-18:1, 2-18:1, 3-16:0, 4-18:1) [mitochondrial membrane] SLIME rxn
   cardiolipin (1-18:1, 2-18:1, 3-16:0, 4-18:1) [mitochondrial membrane] -> 1.434 cardiolipin backbone [mitochondrial membrane] + 0.256429 C16:0 chain [cytoplasm] + 0.8474 C18:1 chain [cytoplasm]

949. cardiolipin (1-18:1, 2-18:1, 3-16:1, 4-18:1) [mitochondrial membrane] SLIME rxn
   cardiolipin (1-18:1, 2-18:1, 3-16:1, 4-18:1) [mitochondrial membrane] -> 1.42997 cardiolipin backbone [mitochondrial membrane] + 0.254413 C16:1 chain [cytoplasm] + 0.8474 C18:1 chain [cytoplasm]

950. cardiolipin (1-16:0, 2-16:1, 3-18:1, 4-18:1) [mitochondrial membrane] SLIME rxn
   cardiolipin (1-16:0, 2-16:1, 3-18:1, 4-18:1) [mitochondrial membrane] -> 1.40393 cardiolipin backbone [mitochondrial membrane] + 0.256429 C16:0 chain [cytoplasm] + 0.254413 C16:1 chain [cytoplasm] + 0.564934 C18:1 chain [cytoplasm]

951. cardiolipin (1-16:1, 2-16:1, 3-18:1, 4-18:1) [mitochondrial membrane] SLIME rxn
   cardiolipin (1-16:1, 2-16:1, 3-18:1, 4-18:1) [mitochondrial membrane] -> 1.40191 cardiolipin backbone [mitochondrial membrane] + 0.508826 C16:1 chain [cytoplasm] + 0.564934 C18:1 chain [cytoplasm]

952. cardiolipin (1-18:0, 2-16:1, 3-18:1, 4-18:1) [mitochondrial membrane] SLIME rxn
   cardiolipin (1-18:0, 2-16:1, 3-18:1, 4-18:1) [mitochondrial membrane] -> 1.43198 cardiolipin backbone [mitochondrial membrane] + 0.254413 C16:1 chain [cytoplasm] + 0.284483 C18:0 chain [cytoplasm] + 0.564934 C18:1 chain [cytoplasm]

953. cardiolipin (1-18:1, 2-16:1, 3-18:1, 4-18:1) [mitochondrial membrane] SLIME rxn
   cardiolipin (1-18:1, 2-16:1, 3-18:1, 4-18:1) [mitochondrial membrane] -> 1.42997 cardiolipin backbone [mitochondrial membrane] + 0.254413 C16:1 chain [cytoplasm] + 0.8474 C18:1 chain [cytoplasm]

954. cardiolipin (1-16:0, 2-18:1, 3-18:1, 4-18:1) [mitochondrial membrane] SLIME rxn
   cardiolipin (1-16:0, 2-18:1, 3-18:1, 4-18:1) [mitochondrial membrane] -> 1.43198 cardiolipin backbone [mitochondrial membrane] + 0.256429 C16:0 chain [cytoplasm] + 0.8474 C18:1 chain [cytoplasm]

955. cardiolipin (1-16:1, 2-18:1, 3-18:1, 4-18:1) [mitochondrial membrane] SLIME rxn
   cardiolipin (1-16:1, 2-18:1, 3-18:1, 4-18:1) [mitochondrial membrane] -> 1.42997 cardiolipin backbone [mitochondrial membrane] + 0.254413 C16:1 chain [cytoplasm] + 0.8474 C18:1 chain [cytoplasm]

956. ATP:alpha-D-galactose 1-phosphotransferase
   ATP + alpha-D-Galactose -> ADP + alpha-D-galactose 1-phosphate + H+  (cytoplasm)
   Genes: GAL3 [YDR009W]

957. Sodium transport ATPase 5 (EC 3.6.3.7)
   ATP [cytoplasm] + H2O [cytoplasm] + sodium [cytoplasm] -> ADP [cytoplasm] + H+ [cytoplasm] + phosphate [cytoplasm] + sodium [extracellular]
   Genes: ENA5 [YDR038C] or ENA2 [YDR039C] or ENA1 [C4QX33_KOMPG]

958. 2-O-(6-phospho-alpha-D-mannosyl)-D-glycerate 6-phosphomannohydrolase, EC 3.2.1.24
   H2O + 2-O-(6-phospho-alpha-D-mannosyl)-D-glycerate -> D-mannose 6-phosphate + D-Glycerate  (vacuole)
   Genes: AMS1 [C4R8Y4_KOMPG]

959. D-mannose 6-phosphate transport (reversible)
   D-mannose 6-phosphate [vacuole] -> D-mannose 6-phosphate [cytoplasm]

960. D-mannose 6-phosphate transport
   D-mannose 6-phosphate [cytoplasm] -> D-mannose 6-phosphate [vacuole]

961. Mannose 6-phosphate transport via diffusion (extracellular to periplasm) (reversible)
   D-mannose 6-phosphate [cytoplasm] -> D-mannose 6-phosphate [extracellular]

962. Mannose 6-phosphate transport via diffusion (extracellular to periplasm)
   D-mannose 6-phosphate [extracellular] -> D-mannose 6-phosphate [cytoplasm]

963. Alpha-mannosidase (EC 3.2.1.24) (Alpha-D-mannoside mannohydrolase)
   H2O + alpha-D-mannoside -> alpha-D-mannopyranose + non glycosylated sugar acceptor  (vacuole)
   Genes: AMS1 [C4R8Y4_KOMPG]

964. nitric oxide, NADPH2:oxygen oxidoreductase, EC 1.14.12.17
   NADH + 2 oxygen + 2 nitric oxide -> H+ + NAD + 2 nitrate  (cytoplasm)
   Genes: YHB1 [C4QXP8_KOMPG]

965. Flavohemoprotein (EC 1.14.12.17) (Flavohemoglobin) (Hemoglobin-like protein) (Nitric oxide dioxygenase) (NO oxygenase) (NOD)
   NADPH + 2 oxygen + 2 nitric oxide -> H+ + NADP(+) + 2 nitrate  (cytoplasm)
   Genes: YHB1 [C4QXP8_KOMPG]

966. diphthine:ammonia ligase (AMP-forming), EC 6.3.1.14
   ammonium + ATP + Peptide diphthine -> AMP + diphosphate + H+ + Peptide diphthamide  (cytoplasm)
   Genes: DPH6 [C4R6Y4_KOMPG]

967. ATP:D-fructose-6-phosphate 2-phosphotransferase, EC 2.7.1.105, 3.1.3.46
   ATP + beta-D-Fructose 6-phosphate -> ADP + beta-D-fructose 2,6-bisphosphate + H+  (cytoplasm)
   Genes: YLR345W [C4R7C5_KOMPG]

968. Putative esterase YMR210W (EC 3.1.1.-)
   H2O + 1-oleoyl-sn-glycerol -> glycerol + H+ + oleate  (cytoplasm)
   Genes: MGL2 [C4R6T8_KOMPG]

969. glycerol transport via channel
   glycerol [cytoplasm] -> glycerol [extracellular]
   Genes: AQY3 [YFL054C] or FPS1 [C4R8X5_KOMPG]

970. glycerol transport
   glycerol [extracellular] + H+ [extracellular] -> glycerol [cytoplasm] + H+ [cytoplasm]
   Genes: STL1 [C4QVV9_KOMPG] or GUP1 [YGL084C] or GUP2 [C4QW05_KOMPG]

971. glycerol transport, lipid particle-cytoplasm (reversible)
   glycerol [cytoplasm] -> glycerol [lipid particle]

972. glycerol transport, lipid particle-cytoplasm
   glycerol [lipid particle] -> glycerol [cytoplasm]

973. oleate [cytoplasm] SLIME rxn
   oleate -> 0.281459 fatty acid backbone + 0.282467 C18:1 chain  (cytoplasm)

974. octadecenoate (n-C18:1) transport, cytoplasm-peroxisome
   oleate [cytoplasm] -> oleate [peroxisome]
   Genes: PXA2 [C4R2B7_KOMPG] and PXA1 [C4R5N9_KOMPG]

975. octadecenoate (n-C18:1) transport, cytoplasm-peroxisome (reversible)
   oleate [peroxisome] -> oleate [cytoplasm]
   Genes: PXA2 [C4R2B7_KOMPG] and PXA1 [C4R5N9_KOMPG]

976. oleate transport, cytoplasm-ER membrane
   oleate [cytoplasm] -> oleate [endoplasmic reticulum membrane]

977. oleate transport, cytoplasm-ER membrane (reversible)
   oleate [endoplasmic reticulum membrane] -> oleate [cytoplasm]

978. octadecenoate (n-C18:1) transport, cytoplasm-lipid particle
   oleate [cytoplasm] -> oleate [lipid particle]

979. octadecenoate (n-C18:1) transport, cytoplasm-lipid particle (reversible)
   oleate [lipid particle] -> oleate [cytoplasm]

980. oleate transport
   oleate [cytoplasm] -> oleate [mitochondrion]

981. oleate transport (reversible)
   oleate [mitochondrion] -> oleate [cytoplasm]

982. octadecenoate (n-C18:1) transport (reversible)
   oleate [cytoplasm] -> oleate [extracellular]

983. octadecenoate (n-C18:1) transport
   oleate [extracellular] -> oleate [cytoplasm]

984. oleate transport, cell envelope-cytoplasm (reversible)
   oleate [cytoplasm] -> oleate [cell envelope]

985. oleate transport, cell envelope-cytoplasm
   oleate [cell envelope] -> oleate [cytoplasm]

986. Iron sulfur cluster assembly protein 2, mitochondrial (Iron sulfur cluster scaffold protein 2)
   S-sulfanyl-[L-cysteine desulfurase] + [disordered-form [Fe-S] cluster scaffold protein] -> S-sulfanyl-[cysteine desulfurase]-[disordered-form scaffold protein] complex  (mitochondrion)
   Genes: ISU2 [YOR226C] or ISU1 [C4QZS6_KOMPG]

987. Maltodextrin glucosidase (maltotriose), EC 3.2.1.20
   H2O + alpha-maltotriose -> D-glucose + maltose  (extracellular)

988. alpha-glucosidase (reversible), EC 3.2.1.20
   D-fructose + D-glucose -> H2O + turanose  (extracellular)

989. alpha-glucosidase, EC 3.2.1.20
   H2O + turanose -> D-fructose + D-glucose  (extracellular)

990. maltose transport
   H+ [extracellular] + maltose [extracellular] -> H+ [cytoplasm] + maltose [cytoplasm]
   Genes: MAL31 [YBR298C] or MAL11 [YGR289C] or MPH3 [YJR160C]

991. Pyrophosphate transport in via proton symport
   2 H+ [extracellular] + diphosphate [extracellular] -> diphosphate [cytoplasm] + 2 H+ [cytoplasm]

992. AMP transport in/out via proton symport
   H+ [extracellular] + AMP [extracellular] -> AMP [cytoplasm] + H+ [cytoplasm]

993. CMP transport in/out via proton symport
   H+ [extracellular] + CMP [extracellular] -> CMP [cytoplasm] + H+ [cytoplasm]

994. Dihydroxy-acid dehydratase, mitochondrial
   3-methyl-2-oxobutanoate -> 3-hydroxy-3-methyl-2-oxobutanoate  (cytoplasm)

995. Ketol-acid reductoisomerase, mitochondrial
   NADPH + 2-acetyllactic acid -> H+ + NADP(+) + 3-hydroxy-3-methyl-2-oxobutanoate  (cytoplasm)

996. a-galactosidase (stachyose), EC 3.2.1.22
   H2O + stachyose -> D-galactose + raffinose  (cytoplasm)

997. Probable metabolite transport protein YBR241C
   D-galactose [cytoplasm] -> D-galactose [vacuole]
   Genes: YBR241C [C4R1K4_KOMPG]

998. Probable metabolite transport protein YBR241C (reversible)
   D-galactose [vacuole] -> D-galactose [cytoplasm]
   Genes: YBR241C [C4R1K4_KOMPG]

999. phosphate transport
   phosphate [cytoplasm] -> phosphate [Golgi]

1000. UDP transport
   UDP [cytoplasm] -> UDP [Golgi]

1001. UDP transport
   UDP [cytoplasm] -> UDP [nucleus]

1002. ATP transport, EC 2.7.4.6
   ATP [cytoplasm] + ADP [vacuole] -> ADP [cytoplasm] + ATP [vacuole]

1003. ATP transport, EC 2.7.4.6
   ATP [cytoplasm] + ADP [endoplasmic reticulum membrane] -> ADP [cytoplasm] + ATP [endoplasmic reticulum membrane]

1004. urate:oxygen oxidoreductase, EC 1.7.3.3
   H2O + oxygen + urate -> hydrogen peroxide + 5-hydroxyisourate  (cytoplasm)
   Genes: C4R2B0_KOMPG

1005. 5-hydroxyisourate amidohydrolase (No1)
   H2O + 5-hydroxyisourate + 1.615e-06 prot_C4QY49 -> H+ + 5-hydroxy-2-oxo-4-ureido-2,5-dihydro-1H-imidazole-5-carboxylate  (cytoplasm)
   Genes: C4QY49_KOMPG

1006. Phenylpyruvate:oxygen oxidoreductase (hydroxylating,decarboxylating), EC 1.13.11.27
   oxygen + enol-phenylpyruvate -> CO2 + (2-hydroxyphenyl)acetate  (cytoplasm)
   Genes: C4R7K2_KOMPG

1007. phenylacetate,[reduced DPH---hemoprotein reductase]:oxygen oxidoreductase (2-hydroxylating), EC 1.14.13.-
   H2O + NAD + (2-hydroxyphenyl)acetate -> H+ + NADH + oxygen + phenylacetic acid  (cytoplasm)
   Genes: C4R5T2_KOMPG

1008. R06790
   H+ + phenylacetic acid -> 4-hydroxyphenyl acetate  (cytoplasm)

1009. 2-phenylacetamide amidohydrolase (reversible), EC 3.5.1.4
   ammonium + phenylacetic acid -> H2O + 2-Phenylacetamide  (cytoplasm)
   Genes: AMD2 [C4R438_KOMPG]

1010. 2-phenylacetamide amidohydrolase, EC 3.5.1.4
   H2O + 2-Phenylacetamide -> ammonium + phenylacetic acid  (cytoplasm)
   Genes: AMD2 [C4R438_KOMPG]

1011. salicylate,DH:oxygen oxidoreductase (1-hydroxylating, decarboxylating), EC 1.14.13.1
   2 H+ + NADH + oxygen + salicylate -> CO2 + H2O + NAD + catechol  (cytoplasm)
   Genes: C4R3A4_KOMPG or C4R3A4_KOMPG or C4R3A7_KOMPG

1012. D-Aspartate:oxygen oxidoreductase (deaminating), EC 1.4.3.1, 1.4.3.15
   H2O + oxygen + D-aspartate -> ammonium + hydrogen peroxide + oxaloacetate  (cytoplasm)
   Genes: C4R4G9_KOMPG

1013. L-galactonate hydro-lyase (2-dehydro-3-deoxy-L-galactonate-forming), EC 4.2.1.146
   L-galactonate -> H2O + 2-dehydro-3-deoxy-L-galactonate  (cytoplasm)
   Genes: C4R8A8_KOMPG

1014. 4-Carboxymethylenebut-2-en-4-olide lactonohydrolase, EC 3.1.1.45
   H2O + 4-carboxylatomethylenebut-2-en-4-olide -> H+ + maleylacetate  (cytoplasm)

1015. 4-carboxymethylenebut-2-en-4-olide lactonohydrolase, EC 3.1.1.45
   H2O + trans-4-carboxymethylenebut-2-en-4-olide -> H+ + maleylacetate  (cytoplasm)

1016. MNXR100447
   ATP [cytoplasm] + glutathione [extracellular] + H2O [cytoplasm] -> ADP [cytoplasm] + glutathione [cytoplasm] + H+ [cytoplasm] + phosphate [cytoplasm]
   Genes: STE6 [C4R5S6_KOMPG]

1017. 2-Carboxy-2,5-dihydro-5-oxofuran-2-acetate lyase (decyclizing), EC 5.5.1.2
   2-(carboxymethyl)-5-oxo-2,5-dihydro-2-furoate -> H+ + 3-carboxy-cis,cis-muconate  (cytoplasm)

1018. hydroxymethylbilane synthase, EC 2.5.1.61
   H2O + 4 porphobilinogen -> 4 ammonium + preuroporphyrinogen  (cytoplasm)
   Genes: C4QY22_KOMPG

1019. GTP cyclohydrolase I, EC 3.5.4.16
   GTP + H2O -> 7,8-dihydroneopterin 3'-triphosphate + formate + H+  (cytoplasm)
   Genes: C4QVZ7_KOMPG

1020. dihydroneopterin triphosphate pyrophosphatase
   7,8-dihydroneopterin 3'-triphosphate + H2O -> 7,8-dihydroneopterin 3'-phosphate + diphosphate + H+  (cytoplasm)

1021. dihydroneopterin monophosphate dephosphorylase (No1)
   7,8-dihydroneopterin 3'-phosphate + H2O + 2.8935e-10 prot_C4R7S9 -> 7,8-dihydroneopterin + phosphate  (cytoplasm)
   Genes: GET3 [GET3_KOMPG]

1022. dhnpt transport
   7,8-dihydroneopterin [cytoplasm] -> 7,8-dihydroneopterin [mitochondrion]

1023. dhnpt transport (reversible)
   7,8-dihydroneopterin [mitochondrion] -> 7,8-dihydroneopterin [cytoplasm]

1024. 3-hydroxy-L-kynurenine hydrolase, EC 3.7.1.3
   3-hydroxy-L-kynurenine + H2O -> L-alanine + 3-hydroxyanthranilate  (cytoplasm)
   Genes: C4R4Q2_KOMPG

1025. 3-hydroxyanthranilate 3,4-dioxygenase, EC 1.13.11.6
   oxygen + 3-hydroxyanthranilate -> 2-amino-3-carboxymuconate-6-semialdehyde + H+  (cytoplasm)
   Genes: C4R272_KOMPG

1026. spontaneous 2-amino-3-carboxymuconate-6-semialdehyde to quinolinate
   2-amino-3-carboxymuconate-6-semialdehyde -> H2O + quinolinate  (cytoplasm)

1027. quinolinate transport
   quinolinate [cytoplasm] -> quinolinate [mitochondrion]

1028. quinolinate transport (reversible)
   quinolinate [mitochondrion] -> quinolinate [cytoplasm]

1029. ATP synthase, EC 3.6.3.14
   ADP [mitochondrion] + 3 H+ [cytoplasm] + phosphate [mitochondrion] -> ATP [mitochondrion] + 2 H+ [mitochondrion] + H2O [mitochondrion]

1030. ornithine transport
   H+ [cytoplasm] + ornithine [mitochondrion] -> H+ [mitochondrion] + ornithine [cytoplasm]

1031. ADP/ATP transporter (reversible)
   ADP [mitochondrion] + ATP [cytoplasm] -> ADP [cytoplasm] + ATP [mitochondrion]
   Genes: PET9 [C4R760_KOMPG] or AAC3 [YBR085W]

1032. ammonia transport (reversible)
   ammonium [cytoplasm] -> ammonium [extracellular]
   Genes: MEP1 [C4R1Z3_KOMPG] or MEP2 [C4QYB6_KOMPG] or MEP3 [YPR138C]

1033. phosphate transport (reversible)
   H+ [cytoplasm] + phosphate [cytoplasm] -> H+ [extracellular] + phosphate [extracellular]
   Genes: PHO89 [C4R021_KOMPG] or PHO87 [C4R4Q7_KOMPG] or PHO90 [YJL198W] or PHO84 [C4R3N5_KOMPG] or PHO91 [YNR013C]